CMP-KDO biosynthesis II (from D-arabinose 5-phosphate)

Organism: Lupinus angustifolius
Source: Plant Reactome R-LAN-1119532; GO: purine deoxyribonucleotide biosynthetic process (GO:0009153)

Inferred computationally, by protein orthology, from the curated rice pathway; names of forms and residue numbers follow that pathway's proteins.

Parent pathway: Carbohydrate metabolism

Steps (the source gives no order):

(1) 2-dehydro-3-deoxyphosphooctonate aldolase
Inputs: D-arabinose 5-phosphate + H2O + PEP
Outputs: 3-deoxy-D-manno-octulosonate 8-P + Pi
Compartment: cytosol
Catalyst: LOC109359119, 3-deoxy-8-phosphooctulonate synthase activity (EC 2.5.1.55)
Where:
  D-arabinose 5-phosphate = aldehydo-D-arabinose 5-phosphate
  PEP = phosphonatoenolpyruvate
  3-deoxy-D-manno-octulosonate 8-P = 8-phospho-3-deoxy-D-manno-oct-2-ulosonic acid

(2) 3-deoxy-manno-octulosonate cytidylyltransferase
Inputs: 3-deoxy-D-manno-octulosonate + CTP
Outputs: CMP-3-deoxy-D-manno-octulosonate + PPi
Compartment: cytosol
Catalyst: Homologues of 3-deoxy-manno-octulosonate cytidylyltransferase (LOC_OS05G48750.1), 3-deoxy-manno-octulosonate cytidylyltransferase activity (EC 2.7.7.38)
Where:
  3-deoxy-D-manno-octulosonate = keto-3-deoxy-D-manno-octulosonic acid
  CMP-3-deoxy-D-manno-octulosonate = CMP-3-deoxy-alpha-D-manno-octulosonic acid
  Homologues of 3-deoxy-manno-octulosonate cytidylyltransferase (LOC_OS05G48750.1) = any of LOC109351913, LOC109325603

Participating genes (3): LOC109325603, LOC109351913, LOC109359119